A KEGG organism pathway
Organism: Streptomyces roseicoloratus (Prokaryotes > Bacteria > Actinomycetota > Streptomyces)
The steps and any description are KEGG's general ones. This genome's genes are matched to them by orthology.

Reaction sequence 1 (genes listed for only part of it):
1. L-Lysine => 5-Aminopentanamide. L-Lysine + Oxygen <=> 5-Aminopentanamide + CO2 + H2O (R00449, EC 1.13.12.2). Catalysed by lysine 2-monooxygenase: RGF97_28795.
2. 5-Aminopentanamide => 5-Aminopentanoate. 5-Aminopentanamide + H2O <=> 5-Aminopentanoate + Ammonia (R02273, EC 3.5.1.30). Catalysed by 5-aminopentanamidase: RGF97_28790.
3. 5-Aminopentanoate <=> 5-Oxopentanoate. 5-Aminopentanoate + 2-Oxoglutarate <=> 5-Oxopentanoate + L-Glutamate (R02274, EC 2.6.1.48). Catalysed by 4-aminobutyrate aminotransferase / (S)-3-amino-2-methylpropionate transaminase / 5-aminovalerate transaminase: gabT (RGF97_07955).
4. 5-Oxopentanoate <=> Glutarate. 5-Oxopentanoate + NAD+ + H2O <=> Glutarate + NADH + H+ (R02401, EC 1.2.1.20). Catalysed by succinate-semialdehyde dehydrogenase / glutarate-semialdehyde dehydrogenase: RGF97_06775, RGF97_12195, RGF97_31420.
5. Glutarate + 2-Oxoglutarate => (S)-2-Hydroxyglutarate + Succinate. Reaction R12216. No gene is listed for this step.
6. (S)-2-Hydroxyglutarate => 2-Oxoglutarate. (S)-2-Hydroxyglutarate + Quinone <=> 2-Oxoglutarate + Hydroquinone (R12217, EC 1.1.5.13). Catalysed by (S)-2-hydroxyglutarate dehydrogenase: lhgO (RGF97_15105).
7. From the product of step 4: Glutarate => Glutaryl-CoA. Reaction R13035. No gene is listed for this step.
8. Glutaryl-CoA => Crotonoyl-CoA. Glutaryl-CoA + Electron-transferring flavoprotein <=> Crotonoyl-CoA + Reduced electron-transferring flavoprotein + CO2 (R02488, EC 1.3.8.6). Catalysed by glutaryl-CoA dehydrogenase: RGF97_31360.
9. Crotonoyl-CoA => (S)-3-Hydroxybutanoyl-CoA. (S)-3-Hydroxybutanoyl-CoA <=> Crotonoyl-CoA + H2O (R03026, EC 4.2.1.17). Catalysed by enoyl-CoA hydratase: RGF97_08985; 3-hydroxyacyl-CoA dehydrogenase / enoyl-CoA hydratase / 3-hydroxybutyryl-CoA epimerase: RGF97_03795.
10. (S)-3-Hydroxybutanoyl-CoA <=> Acetoacetyl-CoA. (S)-3-Hydroxybutanoyl-CoA + NAD+ <=> Acetoacetyl-CoA + NADH + H+ (R01975, EC 1.1.1.35). Catalysed by 3-hydroxyacyl-CoA dehydrogenase / enoyl-CoA hydratase / 3-hydroxybutyryl-CoA epimerase: RGF97_03795.
11. Acetoacetyl-CoA => Acetyl-CoA. 2 Acetyl-CoA <=> CoA + Acetoacetyl-CoA (R00238, EC 2.3.1.9). Catalysed by acetyl-CoA C-acetyltransferase: RGF97_03800, RGF97_09260, RGF97_20180, RGF97_31895.

Further reactions:
* Enzyme N6-(dihydrolipoyl)lysine => Enzyme N6-(lipoyl)lysine. Enzyme N6-(dihydrolipoyl)lysine + NAD+ <=> Enzyme N6-(lipoyl)lysine + NADH + H+ (R07618, EC 1.8.1.4). Catalysed by dihydrolipoyl dehydrogenase: lpdA (RGF97_15920), lpdA (RGF97_25060).
* Cadaverine => 5-Aminopentanal. Cadaverine + 2-Oxoglutarate <=> 5-Aminopentanal + L-Glutamate (R12214, EC 2.6.1.82). Catalysed by putrescine aminotransferase: RGF97_04085.
* 4-Trimethylammoniobutanal => 4-Trimethylammoniobutanoate. 4-Trimethylammoniobutanal + NAD+ + H2O <=> 4-Trimethylammoniobutanoate + NADH + H+ (R03283, EC 1.2.1.3). Catalysed by aldehyde dehydrogenase (NAD+): RGF97_11675, RGF97_18305, RGF97_24125, RGF97_27490.

Name of this pathway: Lysine degradation - Streptomyces roseicoloratus
KEGG pathway sroc00310
Class: Metabolism > Amino acid metabolism
